Clusters of the STRING functional association network
Organism: Aspergillus nidulans FGSC A4
Each line gives the genes, then the name.

ANIA_10494, ANIA_03679, ANIA_04540, ANIA_01919, ANIA_02470, ANIA_00599, ANIA_00443, ANIA_00998, ANIA_01139, ANIA_09164, ANIA_09114, ANIA_09002, ANIA_08642, ANIA_08406, ANIA_07471, ANIA_07156, ANIA_07122, ANIA_05330, ANIA_04344, ANIA_03700, ANIA_03524, ANIA_03333, ANIA_02866, ANIA_02592, ANIA_02478, ANIA_02402, ANIA_02374, ANIA_02158, ANIA_02013, ANIA_01885, ANIA_01596, ANIA_00036 -> Mixed, incl. Oxidoreductase family, NAD-binding Rossmann fold, and Formation of xylulose-5-phosphate
ANIA_10494, ANIA_03679, ANIA_04540, ANIA_01919, ANIA_02470, ANIA_00599, ANIA_00443, ANIA_00998, ANIA_01139, ANIA_09164, ANIA_09114, ANIA_09002, ANIA_08642, ANIA_08406, ANIA_07471, ANIA_07156, ANIA_04344, ANIA_03700, ANIA_03524, ANIA_03333, ANIA_02866, ANIA_02592, ANIA_02478, ANIA_02158, ANIA_02013, ANIA_01885, ANIA_00036 -> Oxidoreductase family, NAD-binding Rossmann fold, and Formation of xylulose-5-phosphate
ANIA_10494, ANIA_01919, ANIA_00599, ANIA_00443, ANIA_00998, ANIA_01139, ANIA_09164, ANIA_09114, ANIA_08642, ANIA_08406, ANIA_07471, ANIA_07156, ANIA_04344, ANIA_03700, ANIA_03524, ANIA_03333, ANIA_02866, ANIA_02592, ANIA_02478, ANIA_02158, ANIA_01885, ANIA_00036 -> Oxidoreductase family, NAD-binding Rossmann fold, and Formation of xylulose-5-phosphate
ANIA_01919, ANIA_00599, ANIA_00998, ANIA_01139, ANIA_09164, ANIA_09114, ANIA_08642, ANIA_07471, ANIA_04344, ANIA_03700, ANIA_03524, ANIA_03333, ANIA_02592, ANIA_02478, ANIA_02158, ANIA_00036 -> Mixed, incl. Oxidoreductase family, NAD-binding Rossmann fold, and Carbohydrate kinase PfkB
ANIA_01919, ANIA_00998, ANIA_09164, ANIA_09114, ANIA_08642, ANIA_07471, ANIA_03524, ANIA_03333, ANIA_02592, ANIA_02478, ANIA_02158 -> Carbohydrate kinase PfkB, and Oxidoreductase family, NAD-binding Rossmann fold
ANIA_01919, ANIA_00998, ANIA_08642, ANIA_07471, ANIA_03333, ANIA_02478 -> Mixed, incl. Mak32, and Pseudouridylate synthase activity
ANIA_00599, ANIA_01139, ANIA_04344, ANIA_03700, ANIA_00036 -> D-xylulose reductase activity, and D-xylose 1-dehydrogenase (NADP+) activity
ANIA_03679, ANIA_04540, ANIA_02470, ANIA_09002, ANIA_02013 -> Cellular detoxification of nitrogen compound, and L-xylulose reductase (NADP+) activity
ANIA_06847, ANIA_04227, ANIA_04294, ANIA_05737, ANIA_10690, ANIA_05373, ANIA_11172, ANIA_11149, ANIA_10308, ANIA_11207, ANIA_10120, ANIA_10122, ANIA_00052, ANIA_09401, ANIA_10169, ANIA_09284, asqE, ANIA_09158, ANIA_08561, ANIA_08403, ANIA_08341, ANIA_08140, ANIA_08110, ANIA_07634, ANIA_07489, ANIA_07229, ANIA_07128, ANIA_06532, ANIA_05547, ANIA_05017, ANIA_04691, ANIA_04176, ANIA_03312, ANIA_03260, ANIA_03196, ANIA_02824, ANIA_02721, ANIA_02177, ANIA_01831, ANIA_01822, ANIA_01677, ANIA_00784, ANIA_00553 -> Short-chain dehydrogenase/reductase, conserved site, and Sulfuric ester hydrolase activity
ANIA_06847, ANIA_04227, ANIA_04294, ANIA_05737, ANIA_10690, ANIA_11172, ANIA_11149, ANIA_10308, ANIA_11207, ANIA_10120, ANIA_10122, ANIA_00052, ANIA_09401, ANIA_10169, ANIA_09284, asqE, ANIA_08561, ANIA_08403, ANIA_08341, ANIA_07634, ANIA_07489, ANIA_07229, ANIA_07128, ANIA_06532, ANIA_05547, ANIA_05017, ANIA_04691, ANIA_04176, ANIA_03312, ANIA_03260, ANIA_03196, ANIA_02824, ANIA_02177, ANIA_01831, ANIA_01822, ANIA_00784, ANIA_00553 -> Short-chain dehydrogenase/reductase, conserved site, and Sulfuric ester hydrolase activity
ANIA_06847, ANIA_04227, ANIA_04294, ANIA_05737, ANIA_11149, ANIA_10308, ANIA_11207, ANIA_00052, ANIA_09401, ANIA_10169, ANIA_09284, asqE, ANIA_08561, ANIA_08403, ANIA_08341, ANIA_07634, ANIA_07489, ANIA_07229, ANIA_07128, ANIA_06532, ANIA_05547, ANIA_04691, ANIA_04176, ANIA_03312, ANIA_03260, ANIA_03196, ANIA_02824, ANIA_02177, ANIA_01831, ANIA_01822, ANIA_00784, ANIA_00553 -> Sulfuric ester hydrolase activity, and Short-chain dehydrogenase/reductase, conserved site
ANIA_04227, ANIA_04294, ANIA_05737, ANIA_10308, ANIA_00052, ANIA_09401, ANIA_10169, asqE, ANIA_08561, ANIA_08403, ANIA_08341, ANIA_07489, ANIA_07229, ANIA_04691, ANIA_03312, ANIA_02824, ANIA_02177, ANIA_01822, ANIA_00784, ANIA_00553 -> Short-chain dehydrogenase/reductase, conserved site, and Sulfuric ester hydrolase activity
ANIA_04227, ANIA_04294, ANIA_05737, ANIA_10308, ANIA_09401, ANIA_10169, ANIA_08561, ANIA_08403, ANIA_08341, ANIA_07489, ANIA_07229, ANIA_04691, ANIA_01822, ANIA_00784 -> Sulfatase, and Short-chain dehydrogenase/reductase, conserved site
ANIA_04227, ANIA_08561, ANIA_08403, ANIA_07229, ANIA_01822 -> Mixed, incl. The retinoid cycle in cones (daylight vision), and Sulfatase
ANIA_04294, ANIA_05737, ANIA_10308, ANIA_09401, ANIA_07489 -> Mixed, incl. Protein heterotetramerization, and Malonyltransferase activity
ANIA_00052, asqE, ANIA_02824, ANIA_02177, ANIA_00553 -> Mixed, incl. Amidohydrolase, and Arylsulfatase activity
ANIA_06847, ANIA_11207, ANIA_07634, ANIA_06532, ANIA_03260 -> Sulfatase, and Retinol metabolic process
ANIA_10514, ANIA_11105, ANIA_08603, pkfC, ANIA_08585, ANIA_07926, AN7799, ANIA_07339, ANIA_07268, ANIA_06931, ANIA_05653, ANIA_05368, pkfA, pkfF, pkfD, ANIA_02987, ANIA_02813, ANIA_01783 -> The canonical retinoid cycle in rods (twilight vision), and Vitamin K metabolic process
ANIA_10514, ANIA_11105, ANIA_08603, ANIA_08585, ANIA_07926, AN7799, ANIA_05368, ANIA_02987, ANIA_02813, ANIA_01783 -> The canonical retinoid cycle in rods (twilight vision)
ANIA_10514, ANIA_11105, ANIA_05368, ANIA_02987, ANIA_01783 -> Mixed, incl. Vacuolar protein processing, and Thioesterase domain
ANIA_10943, ANIA_05623, ANIA_10200, ANIA_01666, ANIA_10125, ANIA_00074, ANIA_10173, ANIA_10058, ANIA_10073, ANIA_10055, ANIA_00894, ANIA_08834, tif6, ANIA_08491, ANIA_08247, ANIA_08073, nop16, ANIA_07260, ANIA_06902, ANIA_06698, ANIA_06612, loc1, dbp9, ANIA_06310, ANIA_05865, ANIA_05702, ANIA_05685, ANIA_05526, ANIA_05362, nop9, ANIA_04560, ANIA_04471, ytm1, ANIA_04346, ANIA_04330, ANIA_04232, nop7, ANIA_03745, spb4, nsa2, has1, mak5, nop12, erb1, ANIA_01215, ANIA_01200, ANIA_01175, ANIA_00946, ANIA_00844, dbp10, mrd1, dbp7, spb1, cgrA -> Preribosome, large subunit precursor, and Ribosome biogenesis
pkfC, ANIA_06931, pkfA, pkfF, pkfD -> Acyl transferase domain, and Enoyl-(Acyl carrier protein) reductase
ANIA_10943, ANIA_10200, ANIA_01666, ANIA_00074, ANIA_10058, ANIA_10073, ANIA_10055, ANIA_08834, tif6, ANIA_08491, ANIA_08247, ANIA_08073, nop16, ANIA_07260, ANIA_06902, ANIA_06698, ANIA_06612, loc1, ANIA_06310, ANIA_05865, ANIA_05702, ANIA_05685, ANIA_05526, ANIA_05362, ANIA_04560, ANIA_04471, ytm1, ANIA_04346, ANIA_04232, nop7, ANIA_03745, spb4, nsa2, has1, erb1, ANIA_01215, ANIA_01175, ANIA_00946, ANIA_00844, dbp10, spb1, cgrA -> Preribosome, large subunit precursor, and Ribosomal large subunit biogenesis
ANIA_10469, ANIA_11096, ANIA_10663, ANIA_06276, ANIA_01945 -> Tetrahydrobiopterin (BH4) synthesis, recycling, salvage and regulation, and Tetrahydrobiopterin metabolic process
ANIA_10943, ANIA_10200, ANIA_01666, ANIA_00074, ANIA_10058, ANIA_10073, ANIA_10055, ANIA_08834, tif6, ANIA_08491, ANIA_08247, ANIA_08073, nop16, ANIA_07260, ANIA_06902, ANIA_06698, ANIA_06612, ANIA_06310, ANIA_05865, ANIA_05702, ANIA_05526, ANIA_05362, ANIA_04560, ytm1, ANIA_04346, ANIA_04232, nop7, ANIA_03745, nsa2, has1, erb1, ANIA_01215, ANIA_01175, ANIA_00946, ANIA_00844, spb1, cgrA -> Preribosome, large subunit precursor, and Ribosomal large subunit biogenesis
ANIA_06250, ANIA_10766, ANIA_07934, ANIA_10623, ANIA_10599, ANIA_11616, ANIA_11228, ANIA_10668, ANIA_02665, ANIA_10346, ANIA_02667, ANIA_08888, ANIA_02112, ANIA_01563, ANIA_01680, ANIA_00744, ANIA_09514, ANIA_09378, ANIA_09332, ANIA_09053, ANIA_08896, ANIA_08463, ANIA_08024, ANIA_07984, ANIA_07952, ANIA_07920, ANIA_07733, ANIA_07663, ANIA_07633, ANIA_07074, ANIA_07055, ANIA_06428, ANIA_06097, ANIA_05591, ANIA_05146, ANIA_04944, ANIA_04027, ANIA_03704, ANIA_03137, ANIA_03046, ANIA_02564, ANIA_02369, ANIA_01678, ANIA_01548 -> Mixed, incl. D-isomer specific 2-hydroxyacid dehydrogenase, NAD binding domain, and Transaminase activity
ANIA_06250, ANIA_10766, ANIA_10599, ANIA_11616, ANIA_02665, ANIA_02667, ANIA_02112, ANIA_00744, ANIA_09053, ANIA_08024, ANIA_07984, ANIA_07952, ANIA_07920, ANIA_07733, ANIA_07633, ANIA_07055, ANIA_06428, ANIA_06097, ANIA_05591, ANIA_05146, ANIA_03704, ANIA_03137, ANIA_03046, ANIA_02564, ANIA_01548 -> Mixed, incl. Aminotransferase class I and II, and FMN-dependent dehydrogenase
ANIA_10766, ANIA_10599, ANIA_11616, ANIA_02112, ANIA_00744, ANIA_09053, ANIA_08024, ANIA_07984, ANIA_07952, ANIA_07920, ANIA_07633, ANIA_07055, ANIA_06428, ANIA_06097, ANIA_05591, ANIA_05146, ANIA_03704, ANIA_03137, ANIA_03046, ANIA_02564 -> Mixed, incl. Aminotransferase class I and II, and FMN-dependent dehydrogenase
ANIA_10766, ANIA_10599, ANIA_00744, ANIA_09053, ANIA_08024, ANIA_07633, ANIA_07055, ANIA_06428, ANIA_05146, ANIA_03704, ANIA_03046, ANIA_02564 -> Mixed, incl. Malate/L-lactate dehydrogenase, and Aminotransferase class I and II
ANIA_10599, ANIA_07055, ANIA_06428, ANIA_05146, ANIA_03046 -> D-galactonate dehydratase DgoD-like, and Auxiliary Activity family 9
ANIA_10943, ANIA_00074, ANIA_10073, ANIA_10055, ANIA_08834, ANIA_08491, ANIA_08073, nop16, ANIA_07260, ANIA_06902, ANIA_06698, ANIA_06612, ANIA_05362, ytm1, ANIA_04346, nop7, has1, erb1, ANIA_01215, ANIA_01175, ANIA_00946, spb1 -> Preribosome, large subunit precursor, and Maturation of LSU-rRNA
ANIA_10766, ANIA_00744, ANIA_09053, ANIA_07633, ANIA_02564 -> Malate/L-lactate dehydrogenase, and Aspartate biosynthetic process
ANIA_07934, ANIA_11228, ANIA_10668, ANIA_08888, ANIA_01563, ANIA_01680, ANIA_09514, ANIA_09378, ANIA_09332, ANIA_08896, ANIA_08463, ANIA_07663, ANIA_04944, ANIA_04027, ANIA_02369, ANIA_01678 -> Mixed, incl. D-isomer specific 2-hydroxyacid dehydrogenase, NAD binding domain, and Gluconokinase activity
ANIA_07934, ANIA_11228, ANIA_10668, ANIA_08888, ANIA_01563, ANIA_01680, ANIA_09514, ANIA_08896, ANIA_07663, ANIA_04944, ANIA_01678 -> D-isomer specific 2-hydroxyacid dehydrogenase, NAD binding domain, and Gluconokinase activity
ANIA_10668, ANIA_01563, ANIA_01680, ANIA_09514, ANIA_07663, ANIA_04944 -> D-isomer specific 2-hydroxyacid dehydrogenase, NAD binding domain, and Carbohydrate kinase, thermoresistant glucokinase
ANIA_00074, ANIA_08834, ANIA_08491, ANIA_08073, ANIA_07260, ANIA_06902, ANIA_06698, ANIA_06612, ytm1, ANIA_04346, nop7, has1, erb1, ANIA_01215, ANIA_01175, ANIA_00946 -> Preribosome, large subunit precursor, and Ribosomal protein L10
ANIA_00074, ANIA_08491, ANIA_08073, ANIA_06902, ANIA_06698, ytm1, ANIA_04346, nop7, has1, erb1, ANIA_01215 -> PeBoW complex, and Maturation of LSU-rRNA
ANIA_06044, ANIA_10716, ANIA_05381, ANIA_07719, ANIA_05202 -> Mixed, incl. Alternative mRNA splicing, via spliceosome, and Cyclin/Cyclin-like subunit Ssn8
ANIA_06208, ANIA_01788, ANIA_09127, ANIA_02036, ANIA_02034, ANIA_02032 -> Mixed, incl. SnoaL-like domain, and Starter unit:ACP transacylase in aflatoxin biosynthesis
ANIA_00074, ytm1, nop7, has1, erb1, ANIA_01215 -> PeBoW complex, and Circularly permuted (CP)-type guanine nucleotide-binding (G) domain
